Target: RNF114
Organism: Homo sapiens
Evidence: text mining, prediction, high-throughput screens or automatic expansion of pathway diagrams; not curated as such by hand
Identifier: Q9Y508
Protein name: E3 ubiquitin-protein ligase RNF114

Text-mined or predicted regulation:
- ZNF436 (Zinc finger protein 436) induces transcription of RNF114 [ExTRI; PMID 20515446]
- Transcription factors without a cited paper, each regulates transcription of RNF114: CEBPA, CTCF, E2F1, E2F4, EGR1, ETS1, FOXA1, GATA3, HNF4A, TFAP2C [PAZAR, DoRothEA confidence D]